EMBL GEMs Marinobacter lipolyticus SM19: Inorganic Ion Transport and Metabolism
Organism: Marinobacter lipolyticus SM19
26 reactions and 24 genes.
The model file names no subsystems; reactions are grouped by the subsystem or pathway that their identifiers have in BiGG, VMH, KEGG or MetaCyc, so a group may be only a fragment of its pathway.

1. Arsenate reductase, EC 1.20.4.1
   Arsenate + 2 Reduced glutathione -> Arsenite + Oxidized glutathione + H2O  (cytosol)
   Genes: WP_012139518.1

2. Calcium / sodium antiporter (1:1)
   Calcium [cytosol] + Sodium [periplasm] <-> Sodium [cytosol] + Calcium [periplasm]
   Genes: WP_012136825.1 or WP_036190725.1

3. Chloride transport out via proton antiport (2:1) (periplasm)
   H+ [cytosol] + 2 Chloride [periplasm] -> 2 Chloride [cytosol] + H+ [periplasm]
   Genes: WP_012139326.1

4. Cobalt transport in via permease (no H+)
   Co2+ [periplasm] -> Co2+ [cytosol]

5. Cuprous Oxidase (Cu+1), EC 1.16.3
   4 Cu+ + 4 H+ + O2 -> 4 Cu2+ + 2 H2O  (periplasm)
   Genes: WP_012136743.1

6. FMNH2-dependent monooxygenase (sulfoacetate)
   Reduced FMN + O2 + Sulfoacetate -> FMN + Glyoxylate + H+ + H2O + Sulfite  (cytosol)

7. Iron (II) transport via ABC system (periplasm)
   ATP [cytosol] + H2O [cytosol] + Fe2+ [periplasm] -> ADP [cytosol] + Fe2+ [cytosol] + H+ [cytosol] + Phosphate [cytosol]
   Genes: WP_012136349.1

8. Iron transport from ferric-dicitrate via ABC system (periplasm)
   ATP [cytosol] + H2O [cytosol] + Fe(III)dicitrate [periplasm] -> ADP [cytosol] + 2 Citrate [cytosol] + Fe3+ [cytosol] + H+ [cytosol] + Phosphate [cytosol]
   Genes: WP_012138740.1 and WP_012138741.1 and WP_012138742.1

9. Ferroxidase, EC 1.16.3.1
   4 Fe2+ + 4 H+ + O2 -> 4 Fe3+ + 2 H2O  (periplasm)
   Genes: WP_012136743.1

10. Magnesium (Mg+2) ABC transporter (ubtake, periplasm), EC 3.6.3.2
   ATP [cytosol] + H2O [cytosol] + Magnesium [periplasm] -> ADP [cytosol] + H+ [cytosol] + Magnesium [cytosol] + Phosphate [cytosol]
   Genes: WP_012136297.1 or WP_012137838.1

11. Manganese Mn2 transport via ABC system periplasm, EC 3.6.3.35
   ATP [cytosol] + H2O [cytosol] + Mn2+ [periplasm] -> ADP [cytosol] + H+ [cytosol] + Mn2+ [cytosol] + Phosphate [cytosol]

12. Molybdate transport via ABC system (periplasm), EC 3.6.3.29
   ATP [cytosol] + H2O [cytosol] + Molybdate [periplasm] -> ADP [cytosol] + H+ [cytosol] + Molybdate [cytosol] + Phosphate [cytosol]

13. Sodium proton antiporter (H:NA is 1.5) (periplasm)
   2 Sodium [cytosol] + 3 H+ [periplasm] -> 3 H+ [cytosol] + 2 Sodium [periplasm]
   Genes: WP_012138077.1

14. Sodium transport out via proton antiport (cytoplasm to periplasm)
   Sodium [cytosol] + H+ [periplasm] -> H+ [cytosol] + Sodium [periplasm]
   Genes: WP_012136822.1 or WP_012137976.1 or WP_012139234.1

15. Ammonia reversible transport (periplasm)
   Ammonium [periplasm] <-> Ammonium [cytosol]
   Genes: none (spontaneous)

16. Nickle (Ni+2) transport out via proton antiport (periplasm)
   Nickel [cytosol] + H+ [periplasm] -> H+ [cytosol] + Nickel [periplasm]

17. O2 transport via diffusion (periplasm)
   O2 [periplasm] <-> O2 [cytosol]
   Genes: none (spontaneous)

18. Salmochelin S4 Fe III transport via ABC system periplasm
   ATP [cytosol] + H2O [cytosol] + Salmochelin-S4-Fe-III [periplasm] -> ADP [cytosol] + H+ [cytosol] + Phosphate [cytosol] + Salmochelin-S4-Fe-III [cytosol]

19. Salmochelin S4 Fe III reduction Fe III unloading
   Reduced riboflavin + 2 Salmochelin-S4-Fe-III -> 2 Fe2+ + 2 H+ + Riboflavin + 2 Salmochelin-S4  (cytosol)

20. Salmochelin S4 transport secretion periplasm
   H+ [periplasm] + Salmochelin-S4 [periplasm] -> H+ [cytosol] + Salmochelin-S4 [extracellular space]

21. Sulfate transport in via proton symport (periplasm to cytoplasm)
   H+ [periplasm] + Sulfate [periplasm] -> H+ [cytosol] + Sulfate [cytosol]
   Genes: WP_012137016.1

22. Zinc (Zn+2) transport via ABC system (periplasm), EC 3.6.3.5
   ATP [cytosol] + H2O [cytosol] + Zinc [periplasm] -> ADP [cytosol] + H+ [cytosol] + Phosphate [cytosol] + Zinc [cytosol]
   Genes: WP_012137938.1 and WP_012137939.1 and WP_036190232.1

23. Potassium transport in via proton symport (periplasm)
   H+ [periplasm] + Potassium [periplasm] -> H+ [cytosol] + Potassium [cytosol]
   Genes: WP_012138143.1 or (WP_012138143.1 and WP_036191097.1)

24. Potassium transport out via proton antiport (periplasm)
   Potassium [cytosol] + H+ [periplasm] -> H+ [cytosol] + Potassium [periplasm]
   Genes: WP_012136822.1 or WP_012137008.1 or WP_012137976.1 or WP_012139033.1

25. Nitrite transport in via proton symport, reversible (periplasm)
   H+ [periplasm] + Nitrite [periplasm] <-> H+ [cytosol] + Nitrite [cytosol]
   Genes: WP_012136754.1

26. Nitrate transport in via nitrite antiport (periplasm)
   Nitrite [cytosol] + Nitrate [periplasm] -> Nitrate [cytosol] + Nitrite [periplasm]
   Genes: WP_012136754.1